Organism: Flavobacterium rivuli WB 3.3-2 = DSM 21788. Proteins placed by automatic annotation (unreviewed entries).

Member: mannonate dehydratase (EC 4.2.1.8). Genes: uxuA (Q765_10105, A0A0A2M2T3)
  D-mannonate = 2-dehydro-3-deoxy-D-gluconate + H2O [RHEA:20097]
Member: glucuronate isomerase (EC 5.3.1.12). Genes: uxaC (Q765_09020, A0A0A2M3D1)
  aldehydo-D-galacturonate = keto-D-tagaturonate [RHEA:27702]
  D-glucuronate = D-fructuronate [RHEA:13049]

Pathway: pentose and glucuronate interconversion (carbohydrate metabolism) in Flavobacterium rivuli WB 3.3-2 = DSM 21788.
